Cell wall organisation > hemicellulose > mixed-linked glucan
Secale cereale, MapMan bin assignment (PLAZA 5.0)

Identifier: 21.2.4
Parent bin: Cell wall organisation > hemicellulose
Child terms with annotated genes: Cell wall organisation > hemicellulose > mixed-linked glucan > D-glucan synthase (CSLF) (14); Cell wall organisation > hemicellulose > mixed-linked glucan > D-glucan synthase (CSLH) (3)

Cell wall organisation > hemicellulose > mixed-linked glucan > D-glucan synthase (CSLF) (14):
- GWHGASIY001356
- GWHGASIY004693
- GWHGASIY007824
- GWHGASIY007825
- GWHGASIY007827
- GWHGASIY007828
- GWHGASIY007829
- GWHGASIY007836
- GWHGASIY012160
- GWHGASIY012161
- GWHGASIY012170
- GWHGASIY036222
- GWHGASIY039367
- GWHGASIY039368

Cell wall organisation > hemicellulose > mixed-linked glucan > D-glucan synthase (CSLH) (3):
GWHGASIY008895 GWHGASIY008923 GWHGASIY008959
